Molybdopterin biosynthesis in Luteimicrobium xylanilyticum HY-24

Genome GCF_009429125.1 (Actinomycetota); 9 of 12 orthologous groups present.

- ModA, ABC-type molybdate transport system, periplasmic component (COG0725): KDY119_RS12090 (WP_036946390.1, 264 aa)
- ModB, ABC-type molybdate transport system, permease component (COG4149): KDY119_RS12085 (WP_227994326.1, 276 aa)
- MoaA, GTP 3',8-cyclase MoaA (COG2896; EC 4.1.99.22): KDY119_RS12100 (WP_083890567.1, 380 aa)
- MoaC, Molybdenum cofactor biosynthesis enzyme MoaC (COG0315; EC 4.6.1.17): KDY119_RS12075 (WP_036946384.1, 169 aa)
- MoaE, Molybdopterin synthase catalytic subunit MoaE (COG0314; EC 2.8.1.12): KDY119_RS12070 (WP_036946382.1, 318 aa)
- MobA, Molybdopterin-guanine dinucleotide biosynthesis protein A (COG0746; EC 2.7.7.77): KDY119_RS18965 (WP_194174275.1, 647 aa)
- ThiF, Molybdopterin biosynthesis adenylyltransferase (COG0476; EC 2.7.7.80): KDY119_RS04450 (WP_153021984.1, 386 aa)
- MoeA, Molybdopterin Mo-transferase (COG0303; EC 2.10.1.1): KDY119_RS12080 (WP_153022360.1, 707 aa), KDY119_RS18965 (WP_194174275.1, 647 aa)
- MoaB, Molybdopterin adenylyltransferase MoaB/MogA (COG0521; EC 2.7.7.75): KDY119_RS12070 (WP_036946382.1, 318 aa)
Not found in this genome: ModC (COG4148), MoaD (COG1977), MobB (COG1763)
